A KEGG organism pathway
Organism: Proteiniborus sp. MB09-C3 (Prokaryotes > Bacteria > Clostridia > Proteiniborus)
The steps and any description are KEGG's general ones. This genome's genes are matched to them by orthology.

[Interactions and regulation (reference wiring, genes placed by orthology)]
  Orthophosphate is linked to QO263_14525 [phoR] (relation type not given).
  QO263_14525 [phoR] activates QO263_14530 [phoB1] by phosphorylation.
  QO263_10070 [degS] activates QO263_10075 [degU] by phosphorylation.
  QO263_01900 [vicK] activates yycF by phosphorylation.
  The complex of QO263_12020 [cheA] + QO263_16510 [mcp] group (QO263_16510 [mcp], QO263_16560 [mcp], QO263_17675 [mcp], QO263_17685 [mcp], QO263_18095 [mcp], QO263_18235 [mcp], QO263_01085 [mcp], QO263_03875 [mcp], QO263_04685 [mcp], QO263_04695 [mcp], QO263_06380 [mcp], QO263_07545 [mcp]) + QO263_10060 [cheW]/QO263_12025 [cheW] activates QO263_11965 [cheY] and QO263_12015 [cheB] by phosphorylation.
  QO263_12015 [cheB] inhibits QO263_16510 [mcp] group by demethylation.
  QO263_12380 [cheR] activates QO263_16510 [mcp] group by methylation.
  QO263_08690 [vanSB] activates QO263_08695 [vanRB] by phosphorylation.
  QO263_08695 [vanRB] induces expression of QO263_17690 [vanY] and QO263_12905 [vanW]/QO263_03350 [vanW].
  L-Glutamine is linked to QO263_10475 [glnK] (relation type not given).
  QO263_10475 [glnK] activates QO263_10480 [glnL] by phosphorylation.
  QO263_10480 [glnL] induces expression of glsA.
  flgM inhibits QO263_12040 [fliA].

[Genes]
  QO263_14525: ATP-binding protein [K07636; EC 2.7.13.3]
  QO263_14530: response regulator transcription factor [K07658]
  QO263_14555: substrate-binding domain-containing protein [K02040]
  QO263_00410: phosphate ABC transporter substrate-binding protein [K02040]
  QO263_16755: trypsin-like peptidase domain-containing protein [K04771; EC 3.4.21.107]
  hag (QO263_18420): flagellin Hag [K02406]
  QO263_12040: FliA/WhiG family RNA polymerase sigma factor [K02405]
  QO263_11945: motility protein A [K02556]
  QO263_01900: ATP-binding protein [K07652; EC 2.7.13.3]
  yycF (QO263_01905): response regulator YycF [K07668]
  dnaA (QO263_02450): chromosomal replication initiator protein DnaA [K02313]
  QO263_08690: HAMP domain-containing sensor histidine kinase [K18345; EC 2.7.13.3]
  QO263_08695: response regulator transcription factor [K18344]
  QO263_17690: M15 family metallopeptidase [K07260; EC 3.4.17.14]
  QO263_12905: VanW family protein [K18346]
  QO263_03350: VanW family protein [K18346]
  QO263_00500: response regulator [K02490]
  spo0A (QO263_12570): sporulation transcription factor Spo0A [K07699]
  citC (QO263_09940): [citrate (pro-3S)-lyase] ligase [K01910; EC 6.2.1.22]
  citD (QO263_09925): citrate lyase acyl carrier protein [K01646]
  QO263_09930: aldolase/citrate lyase family protein [K01644; EC 4.1.3.34]
  citF (QO263_09935): citrate lyase subunit alpha [K01643; EC 2.8.3.10]
  citX (QO263_09945): citrate lyase holo-[acyl-carrier protein] synthase [K05964; EC 2.7.7.61]
  QO263_09590: NADP-dependent malic enzyme [K00027; EC 1.1.1.38]
  QO263_05245: ATP-binding cassette domain-containing protein [K09697; EC 7.2.2.4]
  QO263_05250: ABC transporter permease subunit [K09696]
  csrA (QO263_18425): carbon storage regulator CsrA [K03563]
  QO263_10070: sensor histidine kinase [K07777; EC 2.7.13.3]
  QO263_10075: response regulator transcription factor [K07692]
  QO263_13485: ATPase, T2SS/T4P/T4SS family [K02283; EC 7.4.2.8]
  QO263_07630: CpaF/VirB11 family protein [K02283; EC 7.4.2.8]
  QO263_13480: hypothetical protein [K12510]
  glnA (QO263_07005): type I glutamate--ammonia ligase [K01915; EC 6.3.1.2]
  QO263_15230: CoA transferase subunit A [K01034; EC 2.8.3.8, 2.8.3.9]
  QO263_00260: CoA transferase subunit A [K01034; EC 2.8.3.8, 2.8.3.9]
  atoD (QO263_00295): acetate CoA-transferase subunit alpha [K01034; EC 2.8.3.8, 2.8.3.9]
  QO263_00255: CoA transferase subunit B [K01035; EC 2.8.3.8, 2.8.3.9]
  QO263_00290: CoA transferase subunit B [K01035; EC 2.8.3.8, 2.8.3.9]
  QO263_00765: 3-oxoacid CoA-transferase subunit B [K01035; EC 2.8.3.8, 2.8.3.9]
  QO263_15235: TIGR00366 family protein [K02106]
  QO263_00250: short-chain fatty acid transporter [K02106]
  QO263_15240: acetyl-CoA C-acetyltransferase [K00626; EC 2.3.1.9]
  QO263_00270: thiolase domain-containing protein [K00626; EC 2.3.1.9]
  QO263_00275: acetyl-CoA C-acetyltransferase [K00626; EC 2.3.1.9]
  QO263_00300: acetyl-CoA C-acetyltransferase [K00626; EC 2.3.1.9]
  QO263_00755: thiolase family protein [K00626; EC 2.3.1.9]
  QO263_05165: acetyl-CoA C-acetyltransferase [K00626; EC 2.3.1.9]
  QO263_09645: thiolase family protein [K00626; EC 2.3.1.9]
  rpoN (QO263_09420): RNA polymerase factor sigma-54 [K03092]
  QO263_12380: protein-glutamate O-methyltransferase CheR [K00575; EC 2.1.1.80]
  QO263_16510: methyl-accepting chemotaxis protein [K03406]
  QO263_16560: methyl-accepting chemotaxis protein [K03406]
  QO263_17675: methyl-accepting chemotaxis protein [K03406]
  QO263_17685: methyl-accepting chemotaxis protein [K03406]
  QO263_18095: methyl-accepting chemotaxis protein [K03406]
  QO263_18235: methyl-accepting chemotaxis protein [K03406]
  QO263_01085: methyl-accepting chemotaxis protein [K03406]
  QO263_03875: methyl-accepting chemotaxis protein [K03406]
  QO263_04685: methyl-accepting chemotaxis protein [K03406]
  QO263_04695: methyl-accepting chemotaxis protein [K03406]
  QO263_06380: methyl-accepting chemotaxis protein [K03406]
  QO263_07545: methyl-accepting chemotaxis protein [K03406]
  QO263_10060: chemotaxis protein CheW [K03408]
  QO263_12025: chemotaxis protein CheW [K03408]
  QO263_12020: chemotaxis protein CheA [K03407; EC 2.7.13.3]
  QO263_11965: response regulator [K03413]
  QO263_12015: chemotaxis response regulator protein-glutamate methylesterase [K03412; EC 3.1.1.61, 3.5.1.44]
  QO263_04720: TRAP transporter substrate-binding protein [K11688]
  QO263_04725: TRAP transporter small permease [K11689]
  QO263_04730: TRAP transporter large permease subunit [K11690]
  QO263_10860: Crp/Fnr family transcriptional regulator [K10914]
  QO263_10475: sensor histidine kinase [K07717; EC 2.7.13.3]
  QO263_10480: response regulator [K07719]
  glsA (QO263_09230): glutaminase A [K01425; EC 3.5.1.2]
  wecB (QO263_00310): UDP-N-acetylglucosamine 2-epimerase (non-hydrolyzing) [K01791; EC 5.1.3.14]
  flgM (QO263_18460): flagellar biosynthesis anti-sigma factor FlgM [K02398]

[Compounds on the reference map, across all species]
Oxygen; Orthophosphate; L-Glutamate; D-Glucose; Manganese; Oxaloacetate; Zinc cation; Succinate; L-Aspartate; L-Glutamine; Copper; Nitrite; D-Glucose 6-phosphate; Fumarate; (S)-Malate; Citrate; Acetoacetate; CO; Potassium cation; Nitrate; Hydrogen; Nickel; Magnesium cation; Ubiquinone; Nitric oxide; L-Noradrenaline; Nitrogen; L-Adrenaline; Menaquinone; L-Fucose; Trimethylamine N-oxide; Bacitracin; Tetrathionate; (3R)-3-Hydroxydodecanoyl-[acyl-carrier protein]; 2-Demethylmenaquinone; Fe-enterobactin; Vancomycin; Lead; Polymyxin B; N-(3-(S)-Hydroxybutyryl)homoserine lactone; 3-Hydroxy-palmitic acid methyl ester; Ramoplanin A2; Colistin sulfate; Fe3+; AI-2; 3',5'-Cyclic diGMP; CAI-1; 12-Methyltetradecanoic acid; cis-11-Methyl-2-dodecenoic acid; AIP-1; CSP; AIP-2; AIP-3; AIP-4; AgrD1 peptide

This pathway is Two-component system - Proteiniborus sp. MB09-C3.
KEGG pathway prom02020
Class: Environmental Information Processing > Signal transduction

Two-component signal transduction systems enable bacteria to sense, respond, and adapt to changes in their environment or in their intracellular state. Each two-component system consists of a sensor protein-histidine kinase (HK) and a response regulator (RR). In the prototypical two-component pathway, the sensor HK phosphorylates its own conserved His residue in response to a signal(s) in the environment. Subsequently, the phosphoryl group of HK is transferred onto a specific Asp residue on the RR. The activated RR can then effect changes in cellular physiology, often by regulating gene expression. Two-component pathways thus often enable cells to sense and respond to stimuli by inducing changes in transcription.

[Related pathways]
  Oxidative phosphorylation; Peptidoglycan biosynthesis; Nitrogen metabolism; Bacterial chemotaxis; Flagellar assembly; Bacterial secretion system
